A KEGG organism pathway
Organism: Exiguobacterium mexicanum (Prokaryotes > Bacteria > Bacilli > Exiguobacterium)
Projected from a reference pathway through KEGG orthologs, so not all of it need apply to this organism.
Only part of this genome's gene assignments is listed here.

Genes:
  icd (ACNOIU_05415): isocitrate dehydrogenase [K00031; EC 1.1.1.42]
  ACNOIU_10950: AMP-binding protein [K01897; EC 6.2.1.3]

Name of this pathway: Peroxisome - Exiguobacterium mexicanum
KEGG pathway emex04146
Class: Cellular Processes > Transport and catabolism
